Type III secretion system in Arsenicicoccus oral taxon 190 F0371

Genome GCF_001189535.1 (Actinomycetota); 1 of 37 orthologous groups present.

- MltE, Lytic murein transglycosylase or regulatory protein (may contain LysM/invasin domain), includes type III secretion system proteins IagB/IpgF/YsaH (COG0741): ADJ73_RS13435 (WP_050348683.1, 251 aa)
Not found in this genome: FlgN (COG3418), LcrH (COG6021), LcrQ (COG6030), SctA (COG6009), SctB (COG6010), SctD (COG6011), SctE (COG5613), SctF (COG6012), SctG (COG3126), SctI (COG6013), SctJ (COG4669), SctK (COG6014), SctL (COG1317), SctN (COG1157), SctO (COG6015), SctP (COG6016), SctQ (COG1886), SctR (COG4790), SctS (COG4794), SctT (COG4791), SctU (COG4792), SctV (COG4789), SctW (COG6017), SycN (COG6023), TyeA (COG6024), YlqH (COG2257), YopE (COG6025), YopH (COG5599), YopM (COG4886), YopP (COG6026), YopR (COG6028), YopT (COG6029), YscB (COG6020), YscE (COG6019), YscG (COG6018), YscX (COG6022)
